Transport, extracellular in Hyphomonas johnsonii MHS 2
Subsystem of EMBL GEMs Hyphomonas johnsonii MHS 2, a genome-scale metabolic model of Hyphomonas johnsonii MHS 2. It holds 32 reactions and 21 genes.
The model file names no subsystems; reactions are grouped by the subsystem or pathway that their identifiers have in BiGG, VMH, KEGG or MetaCyc, so a group may be only a fragment of its pathway.

1. Acetaldehyde reversible transport
   Acetaldehyde [extracellular space] <-> Acetaldehyde [cytosol]
   Genes: none (spontaneous)

2. L alanine reversible transport via proton symport
   L-Alanine [extracellular space] + H+ [extracellular space] <-> L-Alanine [cytosol] + H+ [cytosol]
   Genes: WP_035618043.1

3. Alanine-Sodium symporter
   L-Alanine [extracellular space] + Sodium [extracellular space] -> L-Alanine [cytosol] + Sodium [cytosol]
   Genes: WP_035618043.1

4. L arganine reversible transport via proton symport
   L-Arginine [extracellular space] + H+ [extracellular space] -> L-Arginine [cytosol] + H+ [cytosol]
   Genes: WP_035615737.1 or WP_084141972.1

5. ARGtiDF
   L-Arginine [extracellular space] <-> L-Arginine [cytosol]
   Genes: WP_035615737.1

6. Benzoate transport (diffusion)
   Benzoate [extracellular space] <-> Benzoate [cytosol]
   Genes: none (spontaneous)

7. Choline transport via proton symport
   Choline [extracellular space] + H+ [extracellular space] <-> Choline [cytosol] + H+ [cytosol]
   Genes: WP_084141775.1

8. CO2 transporter via diffusion
   CO2 [extracellular space] <-> CO2 [cytosol]
   Genes: none (spontaneous)

9. Deoxyadenosine transport in via proton symport
   Deoxyadenosine [extracellular space] + H+ [extracellular space] -> Deoxyadenosine [cytosol] + H+ [cytosol]
   Genes: WP_035619532.1

10. Deoxycytidine transport in via proton symport
   Deoxycytidine [extracellular space] + H+ [extracellular space] -> Deoxycytidine [cytosol] + H+ [cytosol]
   Genes: WP_035619532.1

11. Deoxyuridine transport in via proton symport
   Deoxyuridine [extracellular space] + H+ [extracellular space] -> Deoxyuridine [cytosol] + H+ [cytosol]
   Genes: WP_035619532.1

12. Ethanolamine transport via diffusion  extracellular
   Ethanolamine [extracellular space] <-> Ethanolamine [cytosol]

13. Formate transport via diffusion
   Formate [extracellular space] <-> Formate [cytosol]

14. Glycine reversible transport via proton symport
   Glycine [extracellular space] + H+ [extracellular space] <-> Glycine [cytosol] + H+ [cytosol]
   Genes: WP_035618043.1

15. H2O transport via diffusion
   H2O [extracellular space] <-> H2O [cytosol]
   Genes: WP_035616124.1 (can also be spontaneous)

16. H2St
   Hydrogen sulfide [extracellular space] <-> Hydrogen sulfide [cytosol]
   Genes: none (spontaneous)

17. L-idonate transport via proton symport, reversible, EC 3.6.3
   H+ [extracellular space] + L-Idonate [extracellular space] <-> H+ [cytosol] + L-Idonate [cytosol]
   Genes: WP_035613031.1

18. Potassium reversible transport  via proton symport
   H+ [extracellular space] + Potassium [extracellular space] -> H+ [cytosol] + Potassium [cytosol]
   Genes: WP_035619394.1 or WP_051618672.1

19. Lactose transport via proton symport
   H+ [extracellular space] + Lactose [extracellular space] <-> H+ [cytosol] + Lactose [cytosol]

20. LYStiDF
   L-Lysine [extracellular space] <-> L-Lysine [cytosol]
   Genes: WP_035615737.1

21. Melibiose transport in via symport
   H+ [extracellular space] + Melibiose [extracellular space] -> H+ [cytosol] + Melibiose [cytosol]
   Genes: WP_084142095.1

22. Sodium proton antiporter  HNA is 11
   Sodium [cytosol] + H+ [extracellular space] -> H+ [cytosol] + Sodium [extracellular space]
   Genes: WP_035612331.1 or WP_035612333.1 or WP_035612340.1 or WP_035615587.1

23. Ammonia reversible transport
   Ammonium [extracellular space] <-> Ammonium [cytosol]
   Genes: WP_035617009.1 (can also be spontaneous)

24. O2 transport  diffusion
   O2 [extracellular space] <-> O2 [cytosol]
   Genes: none (spontaneous)

25. Ornithine transport via diffusion
   Ornithine [extracellular space] <-> Ornithine [cytosol]
   Genes: WP_035615737.1

26. Phosphate reversible transport via symport
   H+ [extracellular space] + Phosphate [extracellular space] <-> H+ [cytosol] + Phosphate [cytosol]
   Genes: WP_035613170.1 or WP_035617449.1

27. L proline reversible transport via proton symport
   H+ [extracellular space] + L-Proline [extracellular space] <-> H+ [cytosol] + L-Proline [cytosol]
   Genes: WP_035613345.1

28. Na+/Proline-L symporter
   Sodium [extracellular space] + L-Proline [extracellular space] -> Sodium [cytosol] + L-Proline [cytosol]
   Genes: WP_035613345.1 or WP_035618403.1

29. SO4t4 2
   2 Sodium [extracellular space] + Sulfate [extracellular space] -> 2 Sodium [cytosol] + Sulfate [cytosol]
   Genes: WP_035615844.1

30. Spermidine transport out via proton antiport
   Spermidine [cytosol] + H+ [extracellular space] -> H+ [cytosol] + Spermidine [extracellular space]
   Genes: WP_035617495.1

31. Succinate transport via proton symport
   H+ [extracellular space] + Succinate [extracellular space] <-> H+ [cytosol] + Succinate [cytosol]

32. Uridine transport in via proton symport
   H+ [extracellular space] + Uridine [extracellular space] -> H+ [cytosol] + Uridine [cytosol]
   Genes: WP_035619532.1